Phospholipid biosynthesis in Formicincola oecophyllae F3b2

Genome GCF_006542395.2 (Alphaproteobacteria); 5 of 8 orthologous groups present.

- PlsC, 1-acyl-sn-glycerol-3-phosphate acyltransferase (COG0204; EC 2.3.1.51): E3E12_RS00280 (WP_141442542.1, 314 aa), E3E12_RS01490 (WP_141442734.1, 285 aa)
  a 1-acyl-sn-glycero-3-phosphate + an acyl-CoA = a 1,2-diacyl-sn-glycero-3-phosphate + CoA
- CdsA, CDP-diglyceride synthetase (COG0575; EC 2.7.7.41): E3E12_RS06545 (WP_141443593.1, 270 aa)
  a 1,2-diacyl-sn-glycero-3-phosphate + CTP + H(+) = a CDP-1,2-diacyl-sn-glycerol + diphosphate
- Cls, Phosphatidylserine/phosphatidylglycerophosphate/cardiolipin synthase (COG1502; EC 2.7.8.8): E3E12_RS01950 (WP_141442826.1, 184 aa), E3E12_RS07060 (WP_240810476.1, 515 aa)
  a CDP-1,2-diacyl-sn-glycerol + L-serine = a 1,2-diacyl-sn-glycero-3-phospho-L-serine + CMP + H(+)
- Psd, Phosphatidylserine decarboxylase (COG0688; EC 4.1.1.65): E3E12_RS01510 (WP_286206910.1, 235 aa)
  a 1,2-diacyl-sn-glycero-3-phospho-L-serine + H(+) = a 1,2-diacyl-sn-glycero-3-phosphoethanolamine + CO2
- PgsA, Phosphatidylglycerophosphate synthase (COG0558; EC 2.7.8.5): E3E12_RS07200 (WP_141443688.1, 189 aa)
  a CDP-1,2-diacyl-sn-glycerol + sn-glycerol 3-phosphate = a 1,2-diacyl-sn-glycero-3-phospho-(1'-sn-glycero-3'-phosphate) + CMP + H(+)
Not found in this genome: PlsB (COG2937), PgpA (COG1267), PgpB (COG0671)
